FAD biosynthesis in Flavobacterium laiguense

Class: Cofactor biosynthesis. Proteins placed by automatic annotation (unreviewed entries).

Sub-pathway: FAD from FMN
Step 1 of 1: FAD synthase (EC 2.7.7.2); riboflavin kinase (EC 2.7.1.26). Genes: DB891_02700 (A0A2U1K2U0)
  FMN + ATP + H(+) = FAD + diphosphate [RHEA:17237]
  riboflavin + ATP = FMN + ADP + H(+) [RHEA:14357]
